A KEGG organism pathway
Organism: Trichosporon asahii var. asahii (Eukaryotes > Fungi > Basidiomycetes > Tremellomycetes)
The steps and any description are KEGG's general ones. This genome's genes are matched to them by orthology.

[Genes]
A1Q1_04071: hypothetical protein [K03217]
A1Q1_04369: signal recognition particle 54 kDa protein [K03106; EC 3.6.5.4]
A1Q1_02607: sec61p-like protein, Ssh1p [K10956]
A1Q1_05243: SSS1-ER protein-translocase complex subunit [K07342]
A1Q1_03997: hypothetical protein [K12275]
A1Q1_06212: hypothetical protein [K09540]
A1Q1_02366: heat shock protein [K09490; EC 5.6.1.10]
A1Q1_05848: hypothetical protein [K03109]
A1Q1_02657: hypothetical protein [K03104]
A1Q1_00090: hypothetical protein [K03107]
A1Q1_05650: signal recognition particle protein [K03105]
A1Q1_04563: signal recognition particle binding protein [K13431]
A1Q1_00627: hypothetical protein [K01551; EC 7.3.2.7, 7.3.-.-]
A1Q1_00453: cytoplasm protein [K23387]
A1Q1_05659: cytoplasm protein [K16365]
A1Q1_07253: Guided entry of tail-anchored proteins 1 [K22384]
A1Q1_07321: hypothetical protein [K22386]
A1Q1_07549: hypothetical protein [K27164]
A1Q1_06186: inorganic phosphate transporter pho88 [K27165]
A1Q1_02367: signal peptidase [K12948; EC 3.4.-.-]
A1Q1_01821: hypothetical protein [K13280; EC 3.4.21.89]
A1Q1_00599: signal peptidase I [K09647; EC 3.4.21.-]

This pathway is Protein export - Trichosporon asahii var. asahii.
KEGG pathway tasa03060
Class: Genetic Information Processing > Folding, sorting and degradation
